# Tyrosine metabolism - Clostridium gasigenes
KEGG pathway cgas00350
Organism: Clostridium gasigenes (Prokaryotes > Bacteria > Clostridia > Clostridium)
The steps and any description are KEGG's general ones. This genome's genes are matched to them by orthology.
Class: Metabolism > Amino acid metabolism

[Reactions]
  L-Tyrosine <=> 3-(4-Hydroxyphenyl)pyruvate. L-Tyrosine + 2-Oxoglutarate <=> 3-(4-Hydroxyphenyl)pyruvate + L-Glutamate (R00734, EC 2.6.1.1, 2.6.1.9). Catalysed by aspartate aminotransferase: J1C67_01085, J1C67_06780; histidinol-phosphate aminotransferase: hisC (J1C67_02740), J1C67_07545.
  3,4-Dihydroxyphenylethyleneglycol <=> 3,4-Dihydroxymandelaldehyde. 3,4-Dihydroxyphenylethyleneglycol + NAD+ <=> 3,4-Dihydroxymandelaldehyde + NADH + H+ (R04880, EC 1.1.1.1). Catalysed by alcohol dehydrogenase: J1C67_13560; acetaldehyde dehydrogenase / alcohol dehydrogenase: adhE (J1C67_17650).
